Organism: Mus musculus
Source: TargetScanHuman 8.0
Method: default predictions from seed matches in 3' UTRs; a lower score predicts stronger repression; sites lie in this species' sequence aligned to the human 3' UTR, and genes are matched by the human symbol

Cumulative weighted context++ score -0.4 or lower (54):
- Bcar3 (breast cancer anti-estrogen resistance 3)
- Sema3a (sema domain, immunoglobulin domain (Ig), short basic domain, secreted, (semaphorin) 3A)
- Ube2w (ubiquitin-conjugating enzyme E2W (putative))
- C9orf40
- Ppp2r5e (protein phosphatase 2, regulatory subunit B', epsilon)
- Pawr (pro-apoptotic WT1 regulator)
- Arl15 (ADP-ribosylation factor-like 15)
- Nova1 (NOVA alternative splicing regulator 1)
- Lin28b (lin-28 homolog B)
- St6gal2 (beta galactoside alpha 2,6 sialyltransferase 2)
- Itga3 (integrin alpha 3)
- Adamtsl3 (ADAMTS-like 3)
- Lcor (ligand dependent nuclear receptor corepressor)
- Rb1 (RB transcriptional corepressor 1)
- Fasl (Fas ligand)
- Gna12 (guanine nucleotide binding protein, alpha 12)
- Ankrd44 (ankyrin repeat domain 44)
- Lpar4 (lysophosphatidic acid receptor 4)
- Itgb8 (integrin beta 8)
- Zbtb18 (zinc finger and BTB domain containing 18)
- Map3k4 (mitogen-activated protein kinase kinase kinase 4)
- Fubp1 (far upstream element (FUSE) binding protein 1)
- Ccdc85c (coiled-coil domain containing 85C)
- Dctn4 (dynactin 4)
- Ppp2r2a (protein phosphatase 2, regulatory subunit B, alpha)
- Cd2ap (CD2-associated protein)
- Ak4 (adenylate kinase 4)
- Fut9 (fucosyltransferase 9)
- Pak4 (p21 (RAC1) activated kinase 4)
- Tmem62 (transmembrane protein 62)
- Tmsb4x (thymosin, beta 4, X chromosome)
- Snn (stannin)
- Adamts3 (ADAM metallopeptidase with thrombospondin type 1 motif 3)
- Fam199x (family with sequence similarity 199, X-linked)
- Fgf7 (fibroblast growth factor 7)
- Uty (ubiquitously transcribed tetratricopeptide repeat containing, Y-linked)
- Sinhcaf (SIN3-HDAC complex associated factor)
- Llgl2 (LLGL2 scribble cell polarity complex component)
- Cd151 (CD151 antigen)
- Serpine2 (serine (or cysteine) peptidase inhibitor, clade E, member 2)
- Ccnt1 (cyclin T1)
- Palb2 (partner and localizer of BRCA2)
- Scd1 (stearoyl-Coenzyme A desaturase 1)
- Vamp3 (vesicle-associated membrane protein 3)
- Nlk (nemo like kinase)
- Acvr2a (activin receptor IIA)
- Kdm6a (lysine (K)-specific demethylase 6A)
- Taok1 (TAO kinase 1)
- Fktn (fukutin)
- Ktn1 (kinectin 1)
- Nid2 (nidogen 2)
- Klhl3 (kelch-like 3)
- Qki (quaking, KH domain containing RNA binding)
- Celsr2 (cadherin, EGF LAG seven-pass G-type receptor 2)

Score from -0.4 to -0.2 (143):
Abca1 AC073610.5 Acvr1c Adam10 Aebp2 Alx4 Ankrd17 Aplp2 Arel1 Arhgap20 Arhgef3 Astn1 Atad1 AU040320 B3gat2 Bend7 C1orf21 Calu Cav2 Cblb Ccdc88a Cd44 Cdk17 Cdk5r1 Celf1
Cep85l Chad Chsy3 Cisd2 Cited2 Cpeb4 Csrp2 Cxxc5 Cyrib Dcbld2 Ddit4 Depdc1b Dlg3 Dlx2 Dok6 Dpf3 Enox2 Erbb4 Fbxo28 Fbxw11 Fgf16 Flrt3 Foxm1 Foxq1 Gja1
Gnptab Golga4 Golim4 Gpbp1l1 Hipk3 Id4 Iffo2 Ikzf4 Ippk Iqgap2 Itga6 Itga8 Itpkc Katnbl1 Kdm5a Klf12 Klf13 Lman2 Lrrc1 Map3k5 Mapk8 Mbnl1 Mcfd2 Mdga2 Med12l
Meis2 Met Mmp24 Mtor Mvb12b Myo10 Nacc2 Nde1 Nectin3 Nedd4 Net1 Nfia Nrf1 Nutf2 Ociad1 Pcbp4 Pde4b Pde7a Pde7b Pdgfra Phf6 Phpt1 Phyhipl Plag1 Plcb1
Psd2 Ptpn3 Ptpn4 Ptprf Ptpru Purg Rap2a Rapgef4 Rbm47 Rfx3 Rgs4 Rnf14 Rnf216 Rorb Rps6ka6 Runx1 Sbno2 Sec16b Sh3glb1 Slc30a1 Slc39a10 Slitrk6 Smoc1 Sp1 St8sia4
Stc2 Stim2 Sumo3 Tgif2 Tmem170 Tspan3 Tubgcp3 Txlng Ube2h Uxs1 Wapl Wdr47 Ywhae Ywhag Zfp710 Zhx1 Zhx2 Zkscan1

Score weaker than -0.2, or not scored (166):
Abhd4, Acvr2b, Adarb1, Add3, Ago1, Ankrd13c, Arhgef12, Arid4b, Atad2b, Atp1b4, Atxn7l1, Baz2a, Bbx, Brwd3, C2orf49, C6orf62, Cbll1, Ccser2, Cdc42se1, Celf2, Cfl2, Cnot7, Col12a1, Crebrf, Crim1,
Csnk1a1, Ddhd1, Ddr2, Ddx42, Dgki, Dio2, Dnmt3a, Dtna, Ebf1, Edem3, Egr1, Emc7, Eml4, Epas1, Esrp1, Etnk1, Fam53b, Fat3, Fgl2, Fign, Fn1, Frmd4b, Fxr1, G3bp2, Gfpt2,
Ggnbp2, Gnas, Hhip, Hic2, Hoxa9, Igf1, Ino80d, Ireb2, Itga1, Itpk1, Kcmf1, Kctd16, Kdm3a, Klf7, Kmt2a, Kpna6, Kpnb1, Lin54, Litaf, Lonrf3, Lox, Lrp2, Lzts3, Map3k2, Mapre1,
Mecp2, Mfsd6, Mkrn1, Mllt6, Mmp16, Mrgbp, Msh6, Myo5a, Naa25, Nacc1, Nap1l1, Ncoa1, Ndufb9, Nol7, Nufip2, Pcdh17, Pcgf5, Pds5a, Pex13, Pgrmc2, Phax, Phlpp2, Pik3cb, Plekha3, Plekhh1,
Plpp3, Plxdc2, Pnrc1, Pon2, Pou2f1, Ppargc1b, Ppm1a, Ppm1b, Ppp1r9a, Prdm16, Ptprg, Pura, Rabep1, Raph1, Reps2, Rfx7, Rnf152, RP1-170O19.20, Rreb1, Scube3, Sesn3, Setd6, Sik2, Slc23a2, Slc38a1,
Slc5a3, Slc7a1, Slco4c1, Slit2, Socs7, Sod2, Sp6, Srr, Suz12, Sypl1, Tab3, Tacc2, Tanc1, Tead1, Thra, Timm22, Tmem200b, Tppp, Tra2b, Tspan14, Twist1, Txndc15, Ube2j1, Usp47, USP6,
Vangl1, Vgll4, Vldlr, Wdr76, Wnk1, Wnt9a, Zbtb10, Zbtb20, Zbtb39, Zbtb4, Zbtb41, Zbtb43, Zeb1, Zfp217, Zfp740, Znrf2

microRNA family: miR-199-3p (seed CAGUAGU)
Members: mmu-miR-199a-3p ACAGUAGUCUGCACAUUGGUUA; mmu-miR-199b-3p ACAGUAGUCUGCACAUUGGUUA
